Pathway: Lysine biosynthesis - Raphidiopsis curvata
KEGG pathway rcs00300
Organism: Raphidiopsis curvata (Prokaryotes > Bacteria > Cyanobacteriota > Raphidiopsis)
Genes are placed on KEGG's reference pathway by orthology. The organism may not use every step.
Class: Metabolism > Amino acid metabolism

Lysine biosynthesis, DAP aminotransferase pathway, aspartate => lysine (module M00527, complete in this genome):
Step 1: L-Aspartate => 4-Phospho-L-aspartate. ATP + L-Aspartate <=> ADP + 4-Phospho-L-aspartate (R00480, EC 2.7.2.4). Catalysed by aspartate kinase: NIES932_00520.
Step 2: 4-Phospho-L-aspartate => L-Aspartate 4-semialdehyde. L-Aspartate 4-semialdehyde + Orthophosphate + NADP+ <=> 4-Phospho-L-aspartate + NADPH + H+ (R02291, EC 1.2.1.11). Catalysed by aspartate-semialdehyde dehydrogenase: NIES932_20290.
Step 3: L-Aspartate 4-semialdehyde => (2S,4S)-4-Hydroxy-2,3,4,5-tetrahydrodipicolinate. L-Aspartate 4-semialdehyde + Pyruvate <=> (2S,4S)-4-Hydroxy-2,3,4,5-tetrahydrodipicolinate + H2O (R10147, EC 4.3.3.7). Catalysed by 4-hydroxy-tetrahydrodipicolinate synthase: NIES932_20300.
Step 4: (2S,4S)-4-Hydroxy-2,3,4,5-tetrahydrodipicolinate => 2,3,4,5-Tetrahydrodipicolinate. 2,3,4,5-Tetrahydrodipicolinate + NAD+ + H2O <=> (2S,4S)-4-Hydroxy-2,3,4,5-tetrahydrodipicolinate + NADH + H+ (R04198, EC 1.17.1.8). Catalysed by 4-hydroxy-tetrahydrodipicolinate reductase: NIES932_15710. Alternatively: 2,3,4,5-Tetrahydrodipicolinate + NADP+ + H2O <=> (2S,4S)-4-Hydroxy-2,3,4,5-tetrahydrodipicolinate + NADPH + H+ (R04199, EC 1.17.1.8). Catalysed by 4-hydroxy-tetrahydrodipicolinate reductase: NIES932_15710.
Step 5: 2,3,4,5-Tetrahydrodipicolinate <=> LL-2,6-Diaminoheptanedioate. LL-2,6-Diaminoheptanedioate + 2-Oxoglutarate <=> 2,3,4,5-Tetrahydrodipicolinate + L-Glutamate + H2O (R07613, EC 2.6.1.83). Catalysed by LL-diaminopimelate aminotransferase: NIES932_13260, NIES932_20680.
Step 6: LL-2,6-Diaminoheptanedioate <=> meso-2,6-Diaminoheptanedioate (R02735, EC 5.1.1.7). Catalysed by diaminopimelate epimerase: NIES932_06810.
Step 7: meso-2,6-Diaminoheptanedioate => L-Lysine. meso-2,6-Diaminoheptanedioate <=> L-Lysine + CO2 (R00451, EC 4.1.1.20). Catalysed by diaminopimelate decarboxylase: NIES932_18630.

Further reactions:
- N-Succinyl-2-L-amino-6-oxoheptanedioate <=> N-Succinyl-LL-2,6-diaminoheptanedioate. N-Succinyl-LL-2,6-diaminoheptanedioate + 2-Oxoglutarate <=> N-Succinyl-2-L-amino-6-oxoheptanedioate + L-Glutamate (R04475, EC 2.6.1.17). Catalysed by acetylornithine/N-succinyldiaminopimelate aminotransferase: NIES932_19230.
- meso-2,6-Diaminoheptanedioate => UDP-N-acetylmuramoyl-L-alanyl-gamma-D-glutamyl-meso-2,6-diaminopimelate. ATP + UDP-N-acetylmuramoyl-L-alanyl-D-glutamate + meso-2,6-Diaminoheptanedioate <=> ADP + Orthophosphate + UDP-N-acetylmuramoyl-L-alanyl-gamma-D-glutamyl-meso-2,6-diaminopimelate (R02788, EC 6.3.2.13). Catalysed by UDP-N-acetylmuramoyl-L-alanyl-D-glutamate--2,6-diaminopimelate ligase: NIES932_08200.
- UDP-N-acetylmuramoyl-L-alanyl-gamma-D-glutamyl-meso-2,6-diaminopimelate => UDP-N-acetylmuramoyl-L-alanyl-D-glutamyl-6-carboxy-L-lysyl-D-alanyl-D-alanine. ATP + UDP-N-acetylmuramoyl-L-alanyl-gamma-D-glutamyl-meso-2,6-diaminopimelate + D-Alanyl-D-alanine <=> ADP + Orthophosphate + UDP-N-acetylmuramoyl-L-alanyl-D-glutamyl-6-carboxy-L-lysyl-D-alanyl-D-alanine (R04617, EC 6.3.2.10). Catalysed by UDP-N-acetylmuramoyl-tripeptide--D-alanyl-D-alanine ligase: NIES932_00730.
- L-Homoserine <=> L-Aspartate 4-semialdehyde. L-Homoserine + NAD+ <=> L-Aspartate 4-semialdehyde + NADH + H+ (R01773, EC 1.1.1.3). Catalysed by homoserine dehydrogenase: NIES932_16750.
- L-Homoserine <=> L-Aspartate 4-semialdehyde. L-Homoserine + NADP+ <=> L-Aspartate 4-semialdehyde + NADPH + H+ (R01775, EC 1.1.1.3). Catalysed by homoserine dehydrogenase: NIES932_16750.

Compounds on the reference map, across all species:
Acetyl-CoA; 2-Oxoglutarate; L-Lysine; L-Aspartate; L-Homoserine; 2-Oxoadipate; L-Aspartate 4-semialdehyde; N6-(L-1,3-Dicarboxypropyl)-L-lysine; LL-2,6-Diaminoheptanedioate; meso-2,6-Diaminoheptanedioate; L-2-Aminoadipate; (R)-2-Hydroxybutane-1,2,4-tricarboxylate; 4-Phospho-L-aspartate; L-2-Amino-6-oxoheptanedioate; 2,3,4,5-Tetrahydrodipicolinate; (Z)-But-1-ene-1,2,4-tricarboxylate; L-2-Aminoadipate 6-semialdehyde; N6-Acetyl-LL-2,6-diaminoheptanedioate; N-Succinyl-LL-2,6-diaminoheptanedioate; N-Succinyl-2-L-amino-6-oxoheptanedioate; UDP-N-acetylmuramoyl-L-alanyl-gamma-D-glutamyl-meso-2,6-diaminopimelate; UDP-N-acetylmuramoyl-L-alanyl-D-glutamyl-6-carboxy-L-lysyl-D-alanyl-D-alanine; alpha-Aminoadipoyl-S-acyl enzyme; N-Acetyl-L-2-amino-6-oxopimelate; L-2-Aminoadipate adenylate; Homoisocitrate; L-Pyrrolysine; LysW-gamma-L-alpha-aminoadipate; LysW-gamma-L-alpha-aminoadipyl 6-phosphate; LysW-gamma-L-alpha-aminoadipate 6-semialdehyde; LysW-gamma-L-lysine; (2S,4S)-4-Hydroxy-2,3,4,5-tetrahydrodipicolinate; (2R,3R)-3-Methylornithine; (2R,3R)-3-Methylornithinyl-N6-lysine; (2R,3R)-3-Methylglutamyl-5-semialdehyde-N6-lysine

Modules complete in this genome:
- Lysine biosynthesis, DAP aminotransferase pathway, aspartate => lysine (M00527)

Related pathways:
- Glycolysis / Gluconeogenesis; Citrate cycle (TCA cycle); Alanine, aspartate and glutamate metabolism; Glycine, serine and threonine metabolism; Lysine degradation; Peptidoglycan biosynthesis; Pyruvate metabolism
